KBase model GCF_000014245.1, a genome-scale metabolic model of Chelativorans sp. BNC1: subsystems with one or two reactions
The model file names no subsystems; reactions are grouped by the subsystem or pathway that their identifiers have in BiGG, VMH, KEGG or MetaCyc, so a group may be only a fragment of its pathway.

Cysteine Metabolism
1. Sulfate adenyltransferase (rxn09240_c0)
   H2O + ATP + GTP + Sulfate <=> Phosphate + PPi + GDP + H+ + APS  (cytosol)
   Genes: MESO_RS05900 and MESO_RS05905

glycerol-3-phosphate to cytochrome bo oxidase electron transfer
1. sn-glycerol 3-phosphate:ubiquinone-8 oxidoreductase (rxn08556_c0), EC 1.1.5.3, 1.1.99.5
   Glycerol-3-phosphate + Ubiquinone-8 => Glycerone-phosphate + Ubiquinol-8  (cytosol)
   Genes: MESO_RS09825
2. anaerobic glycerol-3-phosphate dehydrogenase (rxn08558_c0), EC 1.1.5.3, 1.1.99.5
   Glycerol-3-phosphate + 2-Demethylmenaquinone 8 => Glycerone-phosphate + 2-Demethylmenaquinol 8  (cytosol)
   Genes: MESO_RS09825

(aminomethyl)phosphonate degradation
1. diphosphate phosphohydrolase (rxn00001_c0), EC 3.6.1.1
   H2O + PPi => 2 Phosphate + H+  (cytosol)
   Genes: MESO_RS18135

Taurine and hypotaurine metabolism
1. ATP:acetate phosphotransferase (rxn00225_c0), EC 2.7.2.1, 2.7.2.15
   ATP + Acetate <=> ADP + Acetylphosphate  (cytosol)
   Genes: MESO_RS13105

Polycyclic aromatic hydrocarbon degradation
1. 1-hydroxy-2-naphthoate,NADH:oxygen oxidoreductase (2-hydroxylating, decarboxylating) (rxn03906_c0), EC 1.14.13.1, 1.14.13.135
   NADH + O2 + 2 H+ + 1-Hydroxy-2-naphthoate => H2O + NAD + CO2 + 1,2-Naphthalenediol  (cytosol)
   Genes: MESO_RS07355

Purine and Pyrimidine Biosynthesis
1. dihydroorotic acid (menaquinone-8) (rxn08336_c0), EC 1.3.3.1
   S-Dihydroorotate + Menaquinone 8 => Orotate + Menaquinol 8  (cytosol)
   Genes: MESO_RS02175

Cyanoamino acid metabolism
1. (5-Glutamyl)-peptide:amino-acid 5-glutamyltransferase (rxn02791_c0), EC 2.3.2.2
   L-Glutamate + L-3-Cyanoalanine <=> H2O + gamma-Glutamyl-beta-cyanoalanine  (cytosol)
   Genes: MESO_RS06975 and MESO_RS09400 and MESO_RS00790

Butirosin and neomycin biosynthesis
1. FMNH2:NAD+ oxidoreductase (rxn03974_c0), EC 1.5.1.-, 1.5.1.29, 1.5.1.39
   NADH + FMN + 2 H+ => NAD + FMNH2  (cytosol)
   Genes: MESO_RS11140 and MESO_RS11030

catechol degradation to beta-ketoadipate
1. 2,5-Dihydro-5-oxofuran-2-acetate lyase (decyclizing) (rxn02782_c0), EC 5.5.1.1
   Muconolactone <=> H+ + cis,cis-Muconate  (cytosol)
   Genes: MESO_RS17205

superpathway of phospholipid biosynthesis I (bacteria)
1. acyl-CoA:sn-glycerol-3-phosphate 1-O-acyltransferase (rxn10204_c0), EC 2.3.1.15
   Glycerol-3-phosphate + strcoa => CoA + 1-octadecanoyl-sn-glycerol 3-phosphate  (cytosol)
   Genes: MESO_RS08640 and MESO_RS07495

Peptidoglycan Metabolism
1. Undecaprenyl-diphospho-N-acetylmuramoyl-(N-acetylglucosamine)- (rxn03406_c0), EC 6.3.1.2
   ATP + NH3 + Undecaprenyl-diphospho-N-acetylmuramoyl-(N-acetylglucosamine)-L-alanyl-D-glutamyl-L-lysyl-D-alanyl-D-alanine => ADP + Phosphate + H+ + Undecaprenyl-diphospho-N-acetylmuramoyl-(N-acetylglucosamine)-L-alanyl-D-glutaminyl-L-lysyl-D-alanyl-D-alanine  (cytosol)
   Genes: MESO_RS09580

Aminobenzoate degradation
1. Acylamide aminohydrolase (rxn03869_c0), EC 3.5.1.4
   H2O + Benzamide => NH3 + Benzoate  (cytosol)
   Genes: MESO_RS02090 and MESO_RS16990 and MESO_RS01900
2. 4-Nitrophenyl phosphate phosphohydrolase (rxn02166_c0), EC 3.1.3.1, 3.1.3.2, 3.1.3.41
   H2O + 4-Nitrophenyl phosphate => Phosphate + PNP  (cytosol)
   Genes: MESO_RS19055

superoxide radicals degradation
1. Superoxide:superoxide oxidoreductase (rxn00206_c0), EC 1.15.1.1
   2 H+ + 2 O2- => O2 + H2O2  (cytosol)
   Genes: MESO_RS06050 or MESO_RS18085

superpathway of chorismate metabolism
1. GTP 7,8-8,9-dihydrolase (rxn00299_c0), EC 3.5.4.16
   H2O + GTP => Formate + H+ + 7,8-Dihydroneopterin 3'-triphosphate  (cytosol)
   Genes: MESO_RS06775
2. 1,4-dihydroxy-2-naphthoate octaprenyltransferase (rxn08333_c0), EC 2.5.1.74
   1-4-Dihydroxy-2-naphthoate + Farnesylfarnesylgeraniol => CO2 + PPi + 2-Demethylmenaquinol 8  (cytosol)

Lysine degradation
1. 6-Amino-2-oxohexanoate cyclation (rxn02916_c0)
   2-Oxo-6-aminocaproate => H2O + H+ + delta1-Piperideine-2-carboxylate  (cytosol)
2. Butanoyl-CoA:(acceptor) 2,3-oxidoreductase (rxn00868_c0), EC 1.3.1.44, 1.3.8.1
   NADH + H+ + Crotonyl-CoA => NAD + Butyryl-CoA  (cytosol)
   Genes: MESO_RS17155 and MESO_RS16675 and MESO_RS22675 and MESO_RS18380 and MESO_RS06395 and MESO_RS18390

Citric Acid Cycle
1. fumarate reductase (rxn08527_c0), EC 1.3.99.1
   Fumarate + Menaquinol 8 <=> Succinate + Menaquinone 8  (cytosol)
   Genes: MESO_RS18205 or (MESO_RS18210 and MESO_RS07080 and MESO_RS04170 and MESO_RS18215) or (MESO_RS18200 and MESO_RS18205)
2. fumarate reductase (rxn08528_c0), EC 1.3.99.1
   Fumarate + 2-Demethylmenaquinol 8 <=> Succinate + 2-Demethylmenaquinone 8  (cytosol)
   Genes: MESO_RS18205 or (MESO_RS18210 and MESO_RS07080 and MESO_RS04170 and MESO_RS18215) or (MESO_RS18200 and MESO_RS18205)

Dioxin degradation
1. salicylate,NADH:oxygen oxidoreductase (1-hydroxylating, decarboxylating) (rxn00589_c0), EC 1.14.13.1
   NADH + O2 + 2 H+ + SALC => H2O + NAD + CO2 + Catechol  (cytosol)
   Genes: MESO_RS07355

Oxidoreduction of electron transfer metabolites
1. NADH dehydrogenase (ubiquinone-8 & 3.5 protons) (rxn10122_c0), EC 1.6.5.3
   NADH [cytosol] + 4.5 H+ [cytosol] + Ubiquinone-8 [cytosol] <=> NAD [cytosol] + 3.5 H+ [extracellular space] + Ubiquinol-8 [cytosol]
   Genes: MESO_RS06895 and MESO_RS06915 and MESO_RS06875 and MESO_RS06920 and MESO_RS06925 and MESO_RS06880 and MESO_RS06890 and MESO_RS06900 and MESO_RS06885 and MESO_RS06910 and MESO_RS06865 and MESO_RS06930 and MESO_RS06870 and MESO_RS06905

rubber biosynthesis
1. Farnesyl diphosphate:Isopentenyl diphosphate farnesyl cistransferase (rxn03843_c0), EC 2.5.1.-
   Isopentenyldiphosphate + Farnesyldiphosphate => PPi + H+ + trans,trans,cis-Geranylgeranyl diphosphate  (cytosol)
   Genes: MESO_RS08780

Alanine and Aspartate Metabolism
1. D-Amino acid dehydrogenase (rxn08291_c0), EC 1.4.99.1
   H2O + FAD + H+ + D-Alanine <=> NH3 + Pyruvate + FADH2  (cytosol)
   Genes: MESO_RS23315 and MESO_RS11210 and MESO_RS18600 and MESO_RS11020 and MESO_RS03740 and MESO_RS01290

heterolactic fermentation
1. rxn11040 (rxn11040_c0), EC 1.1.1.343, 1.1.1.44
   NAD + 6-Phospho-D-gluconate <=> NADH + CO2 + D-Ribulose5-phosphate  (cytosol)
   Genes: MESO_RS21730

ATP biosynthesis
1. F(1)-ATPase (rxn10042_c0), EC 3.6.3.14, 7.1.2.2
   ADP [cytosol] + Phosphate [cytosol] + 4 H+ [extracellular space] <=> H2O [cytosol] + ATP [cytosol] + 3 H+ [cytosol]
   Genes: MESO_RS18080 and MESO_RS05210 and MESO_RS18060 and MESO_RS18075 and MESO_RS18070 and MESO_RS18065

Biotin metabolism
1. S-Adenosyl-L-methionine:8-amino-7-oxononanoate aminotransferase (rxn02312_c0), EC 2.6.1.62
   S-Adenosyl-L-methionine + 8-Amino-7-oxononanoate <=> 7-8-Diaminononanoate + S-Adenosyl-4-methylthio-2-oxobutanoate  (cytosol)
   Genes: MESO_RS02595 and MESO_RS00725
2. Biotin sulfoxide reductase (rxn08179_c0)
   NADPH + H+ + d-biotin d-sulfoxide <=> H2O + NADP + BIOT  (cytosol)
   Genes: MESO_RS20700

adenosylcobalamin biosynthesis II (aerobic)
1. S-adenosyl-L-methionine:uroporphyrinogen-III C-methyltransferase (rxn05005_c0), EC 2.1.1.107
   S-Adenosyl-L-methionine + UroporphyrinogenIII <=> S-Adenosyl-homocysteine + H+ + Precorrin 1  (cytosol)
   Genes: MESO_RS21955
2. S-adenosyl-L-methionine:precorrin-1 C-methyltransferase (rxn05006_c0), EC 2.1.1.107
   S-Adenosyl-L-methionine + Precorrin 1 <=> S-Adenosyl-homocysteine + Precorrin 2  (cytosol)
   Genes: MESO_RS21955

Butanoate metabolism
1. (R)-Malate:NAD+ oxidoreductase (decarboxylating) (rxn00160_c0), EC 1.1.1.83
   NAD + D-Malate => NADH + CO2 + Pyruvate  (cytosol)
   Genes: MESO_RS22990
2. Acetoacetate:CoA ligase (AMP-forming) (rxn00988_c0), EC 6.2.1.16
   ATP + CoA + Acetoacetate => PPi + AMP + H+ + Acetoacetyl-CoA  (cytosol)
   Genes: MESO_RS02550 or (MESO_RS14855 and MESO_RS09800 and MESO_RS16690 and MESO_RS19700 and MESO_RS22660 and MESO_RS16360 and MESO_RS20185 and MESO_RS02040)

superpathway of methylglyoxal degradation
1. D-lactate dehydrogenase (rxn08783_c0), EC 1.1.-.-, 1.1.2.4, 1.1.5.-
   D-Lactate + Ubiquinone-8 => Pyruvate + Ubiquinol-8  (cytosol)
   Genes: MESO_RS21435

aerobic respiration I (cytochrome c)
1. dihydronicotinamide adenine dinucleotide-coenzyme Q reductase (rxn08975_c0), EC 1.6.5.2, 1.6.5.3, 1.6.5.9
   NADH + H+ + Ubiquinone-8 => NAD + Ubiquinol-8  (cytosol)
   Genes: MESO_RS19535
2. fumarate reductase complex (i.e. FRD, involved in anaerobic respiration, repressed in aerobic respiration) (rxn09272_c0), EC 1.3.5.1, 1.3.99.1
   Succinate + Ubiquinone-8 <=> Fumarate + Ubiquinol-8  (cytosol)
   Genes: MESO_RS18205 or (MESO_RS18210 and MESO_RS18215 and MESO_RS04170 and MESO_RS07080) or (MESO_RS18200 and MESO_RS18205)

L-methionine salvage from L-homocysteine
1. S-methylmethionine homocysteine transmethylase (rxn08703_c0), EC 2.1.1.10
   Homocysteine + S-Methyl-L-methionine <=> 2 L-Methionine + H+  (cytosol)
   Genes: MESO_RS04850

Transport, extracellular
1. phosphate transport in/out via three Na+ symporter (rxn05313_c0), EC 2.A.58.-.-
   Phosphate [extracellular space] + 3 Na+ [extracellular space] <=> Phosphate [cytosol] + 3 Na+ [cytosol]
   Genes: MESO_RS02415
2. calcium transport in/out via proton antiporter (rxn05514_c0), EC 2.A.19.-.-
   Ca2+ [extracellular space] + H+ [cytosol] => Ca2+ [cytosol] + H+ [extracellular space]

long-chain fatty acid activation
1. acyl-coenzyme A ligase (rxn09449_c0), EC 6.2.1.3
   ATP + CoA + ocdca => PPi + AMP + H+ + strcoa  (cytosol)
   Genes: MESO_RS09800 and MESO_RS14855 and MESO_RS16690 and MESO_RS19700 and MESO_RS22660 and MESO_RS16360 and MESO_RS20185 and MESO_RS02040
2. acyl-coenzyme A ligase (rxn05736_c0), EC 6.2.1.3
   ATP + CoA + Myristic acid => PPi + AMP + H+ + Myristoyl-CoA  (cytosol)
   Genes: MESO_RS14855 and MESO_RS09800 and MESO_RS16690 and MESO_RS19700 and MESO_RS22660 and MESO_RS16360 and MESO_RS20185 and MESO_RS02040

L-valine degradation I
1. isobutyryl-CoA dehydrogenase (rxn01924_c0), EC 1.3.8.-
   FADH2 + Methacrylyl-CoA => FAD + H+ + Isobutyryl-CoA  (cytosol)
   Genes: MESO_RS04675

Valine, leucine, and isoleucine metabolism
1. 3-Hydroxy-2-methylpropanoate:NAD+ oxidoreductase (rxn01480_c0), EC 1.1.1.31
   NAD + 3-Hydroxyisobutyrate <=> NADH + H+ + 3-Oxo-2-methylpropanoate  (cytosol)
   Genes: MESO_RS08390 or (MESO_RS09480 and MESO_RS01795 and MESO_RS15220 and MESO_RS20745)
2. 3-isopropylmalate dehydrogenase (rxn13022_c0)
   NAD + 2-Isopropylmalate => NADH + CO2 + 4MOP  (cytosol)

Carbon fixation pathways in prokaryotes
1. Succinate:(acceptor) oxidoreductase (rxn00288_c0), EC 1.3.99.1
   Fumarate + FADH2 => FAD + Succinate + H+  (cytosol)
   Genes: MESO_RS18215 or MESO_RS18210 or (MESO_RS18200 and MESO_RS18205) or (MESO_RS04170 and MESO_RS07080)

superpathway of cytosolic glycolysis (plants), pyruvate dehydrogenase and TCA cycle
1. 2-Oxoglutarate dehydrogenase complex (rxn08094_c0), EC 1.2.1.M9, 1.2.4.2, 1.8.1.4
   NAD + CoA + 2-Oxoglutarate <=> NADH + CO2 + Succinyl-CoA  (cytosol)
   Genes: MESO_RS18980 or (MESO_RS00815 and MESO_RS18990 and MESO_RS00775) or MESO_RS18985

Channel-type facilitator
1. potassium transport out via proton antiport (rxn05596_c0), EC 2.A.37.-.-
   H+ [extracellular space] + K+ [cytosol] <=> H+ [cytosol] + K+ [extracellular space]
   Genes: MESO_RS09700 or MESO_RS09945

Styrene degradation
1. AMID5 (rxn03839_c0), EC 3.5.1.4
   H2O + Acrylamide => NH3 + Acrylate  (cytosol)
   Genes: MESO_RS02090 and MESO_RS16990 and MESO_RS01900

Carbohydrates and related molecules
1. (R,R)-tartrate carboxy-lyase (D-glycerate-forming) (rxn01285_c0), EC 4.1.1.73
   H+ + Tartrate => CO2 + Glycerate  (cytosol)
   Genes: MESO_RS22990

trehalose biosynthesis I
1. UDPglucose:D-glucose-6-phosphate 1-alpha-D-glucosyltransferase (rxn00605_c0), EC 2.4.1.15
   UDP-glucose + D-glucose-6-phosphate <=> UDP + Trehalose 6-phosphate  (cytosol)
   Genes: MESO_RS09495

Nucleotide Metabolism
1. adenylate kinase (Inorganic triphosphate) (rxn10052_c0)
   AMP + Triphosphate <=> ADP + PPi  (cytosol)
   Genes: MESO_RS10155

superpathway of histidine, purine, and pyrimidine biosynthesis
1. (S)-dihydroorotate:quinone oxidoreductase (rxn08335_c0), EC 1.3.3.1, 1.3.5.2
   S-Dihydroorotate + Ubiquinone-8 => Orotate + Ubiquinol-8  (cytosol)
   Genes: MESO_RS02175

Transport, Outer Membrane Porin
1. Potassium uptake (rxn05206_c0), EC 1.A.1.-.-
   K+ [extracellular space] <=> K+ [cytosol]
   Genes: MESO_RS09140

Tryptophan metabolism
1. Indole-3-acetamide amidohydrolase (rxn02222_c0), EC 3.5.1.4
   H2O + Indole-3-acetamide => NH3 + Indoleacetate  (cytosol)
   Genes: MESO_RS02090 and MESO_RS16990 and MESO_RS01900

sedoheptulose bisphosphate bypass
1. ATP:Sedoheptulose 7-phosphate 1-phosphotransferase (rxn01343_c0), EC 2.7.1.11
   ATP + Sedoheptulose7-phosphate <=> ADP + H+ + Sedoheptulose 1,7-bisphosphate  (cytosol)
   Genes: MESO_RS19315

pentose phosphate pathway (oxidative branch) I
1. D-glucose-6-phosphate:NADP+ 1-oxidoreductase (rxn00604_c0), EC 1.1.1.363, 1.1.1.49
   NADP + D-glucose-6-phosphate <=> NADPH + H+ + 6-phospho-D-glucono-1-5-lactone  (cytosol)
   Genes: MESO_RS02505

Fatty acid activation
1. fatty-acid--CoA ligase (octadecenoate) (rxn09448_c0)
   ATP + CoA + octadecenoate => PPi + AMP + Octadecenoyl-CoA  (cytosol)
   Genes: MESO_RS09800 and MESO_RS14855 and MESO_RS16690 and MESO_RS19700 and MESO_RS22660 and MESO_RS16360 and MESO_RS20185 and MESO_RS02040

Lipid A-core biosynthesis (E. coli K-12)
1. heptosyltransferase I (LPS core synthesis) (rxn08710_c0), EC 2.4.-.-
   3 H+ + kdo2-lipid a + ADP-L-glycero-D-manno-heptose => ADP + heptosyl-kdo2-lipidA  (cytosol)
2. heptosyltransferase II (LPS core synthesis) (rxn08711_c0), EC 2.-.-.-
   ADP-L-glycero-D-manno-heptose + heptosyl-kdo2-lipidA => ADP + heptosyl-heptosyl-kdo2-lipidA  (cytosol)

L-lysine biosynthesis I
1. L-Aspartate-4-semialdehyde hydro-lyase (adding pyruvate and cyclizing) (rxn01644_c0), EC 4.2.1.52
   Pyruvate + L-Aspartate4-semialdehyde => 2 H2O + H+ + Dihydrodipicolinate  (cytosol)

Threonine and Lysine Metabolism
1. diaminopimelate dehydrogenase (rxn10484_c0)
   NADPH + NH3 + 2 H+ + tetrahydrodipicolinate => NADP + meso-2,6-Diaminopimelate  (cytosol)

Lipids
1. b-ketoacyl synthetase (n-C14:0) (rxn05744_c0)
   12 NADPH + Acetyl-CoA + 17 H+ + 6 Malonyl-CoA => 5 H2O + 12 NADP + 7 CoA + 6 CO2 + Myristic acid  (cytosol)

superpathway of (Kdo)2-lipid A biosynthesis
1. D-arabinose-5-phosphate aldose-ketose-isomerase (rxn01117_c0), EC 5.3.1.13
   D-Ribulose5-phosphate => D-Arabinose5-phosphate  (cytosol)

Fatty acid synthesis
1. b-ketoacyl synthetase (n-C18:1) (rxn10030_c0)
   15 NADPH + Acetyl-CoA + 22 H+ + 8 Malonyl-CoA => 7 H2O + 15 NADP + 9 CoA + 8 CO2 + octadecenoate  (cytosol)

Teichoic acid biosynthesis
1. trans-hexaprenyltranstransferase (rxn03891_c0), EC 2.5.1.-, 2.5.1.30
   Isopentenyldiphosphate + all-trans-Hexaprenyl diphosphate => PPi + H+ + all-trans-Heptaprenyl diphosphate  (cytosol)